Pentose and glucuronate interconversions in Komagataella pastoris (genes given as their S. cerevisiae orthologs)
Subsystem of ecModel (Yeast-Species-GEMs, ec_Komagataella_pastoris_GEM), a genome-scale metabolic model of Komagataella pastoris (genes given as their S. cerevisiae orthologs). It holds 25 reactions and 10 genes.

1. L-galactonate hydro-lyase (2-dehydro-3-deoxy-L-galactonate-forming) (r_4849), EC 4.2.1.146
   L-galactonate => H2O + 2-dehydro-3-deoxy-L-galactonate  (cytoplasm)
   Genes: PAS_chr4_0572

2. alcohol dehydrogenase (glycerol, NADP) (arm) (arm_r_0164)
   D-glyceraldehyde + H+ + NADPH => pmet_r_0164  (cytoplasm)
   Genes: GCY1 [YOR120W] or GRE3 [YHR104W]

3. alcohol dehydrogenase (glycerol, NADP) (No1) (r_0164No1)
   pmet_r_0164 + 1.3741e-05 prot_P14065 => glycerol + NADP(+)  (cytoplasm)
   Genes: GCY1 [YOR120W]

4. alcohol dehydrogenase (glycerol, NADP) (No2) (r_0164No2)
   pmet_r_0164 + 8.5734e-10 prot_P38715 => glycerol + NADP(+)  (cytoplasm)
   Genes: GRE3 [YHR104W]

5. aldehyde dehydrogenase (2-methylbutanol, NADP) (arm) (arm_r_0168)
   2-methylbutanal + H+ + NADPH => pmet_r_0168  (cytoplasm)
   Genes: ADH7 [YCR105W] or GCY1 [YOR120W]

6. aldehyde dehydrogenase (2-methylbutanol, NADP) (No1) (r_0168No1)
   pmet_r_0168 + 1.7581e-06 prot_P25377 => 2-methylbutanol + NADP(+)  (cytoplasm)
   Genes: ADH7 [YCR105W]

7. aldehyde dehydrogenase (2-methylbutanol, NADP) (No2) (r_0168No2)
   1.3741e-05 prot_P14065 + pmet_r_0168 => 2-methylbutanol + NADP(+)  (cytoplasm)
   Genes: GCY1 [YOR120W]

8. aldehyde dehydrogenase (2-phenylethanol, NADP) (No1) (r_0171No1)
   H+ + NADPH + phenylacetaldehyde + 1.7581e-06 prot_P25377 => 2-phenylethanol + NADP(+)  (cytoplasm)
   Genes: ADH7 [YCR105W]

9. aldehyde dehydrogenase (isoamyl alcohol, NADP) (No1) (r_0181No1)
   3-methylbutanal + H+ + NADPH + 2.8993e-08 prot_P25377 => isoamylol + NADP(+)  (cytoplasm)
   Genes: ADH7 [YCR105W]

10. aldehyde dehydrogenase (isobutyl alcohol, NADP) (No1) (r_0184No1)
   H+ + isobutyraldehyde + NADPH + 1.7581e-06 prot_P25377 => isobutanol + NADP(+)  (cytoplasm)
   Genes: ADH7 [YCR105W]

11. arabinose reductase (No1) (r_0205No1)
   H+ + L-arabinose + NADPH + 1.0443e-06 prot_P38715 => L-arabinitol + NADP(+)  (cytoplasm)
   Genes: GRE3 [YHR104W]

12. D-sorbitol dehydrogenase (D-fructose producing) (No1) (r_0323No1)
   D-glucitol + NAD + 4.9692e-07 prot_P35497 => D-fructose + H+ + NADH  (cytoplasm)
   Genes: SOR1 [YJR159W]

13. L-lactaldehyde:NADP+ 1-oxidoreductase (arm) (arm_r_0688)
   H+ + methylglyoxal + NADPH => pmet_r_0688  (cytoplasm)
   Genes: GRE3 [YHR104W] or YGL039W

14. L-lactaldehyde:NADP+ 1-oxidoreductase (No1) (r_0688No1)
   8.5734e-10 prot_P38715 + pmet_r_0688 => (S)-lactaldehyde + NADP(+)  (cytoplasm)
   Genes: GRE3 [YHR104W]

15. L-lactaldehyde:NADP+ 1-oxidoreductase (No2) (r_0688No2)
   pmet_r_0688 + 8.5734e-10 prot_P53183 => (S)-lactaldehyde + NADP(+)  (cytoplasm)
   Genes: YGL039W

16. L-sorbitol dehydrogenase (L-sorbose-producing) (No1) (r_0691No1)
   L-glucitol + NAD + 4.9692e-07 prot_P35497 => H+ + L-sorbose + NADH  (cytoplasm)
   Genes: SOR1 [YJR159W]

17. xylose reductase (No1) (r_1093No1)
   D-xylose + H+ + NADPH + 8.5734e-10 prot_P38715 => NADP(+) + xylitol  (cytoplasm)
   Genes: GRE3 [YHR104W]

18. xylitol dehydrogenase (D-xyulose-forming) (No1) (r_1092No1)
   NAD + xylitol + 4.9692e-07 prot_P35497 => D-xylulose + H+ + NADH  (cytoplasm)
   Genes: SOR1 [YJR159W]

19. xylulokinase (No1) (r_1094No1)
   ATP + D-xylulose + 4.2088e-08 prot_P42826 => ADP + D-xylulose 5-phosphate + H+  (cytoplasm)
   Genes: XKS1 [YGR194C]

20. ribulose 5-phosphate 3-epimerase (reversible) (No1) (r_0984_REVNo1)
   D-xylulose 5-phosphate + 2.1368e-07 prot_P46969 => D-ribulose 5-phosphate  (cytoplasm)
   Genes: RPE1 [YJL121C]

21. ribulose 5-phosphate 3-epimerase (No1) (r_0984No1)
   D-ribulose 5-phosphate + 3.9124e-08 prot_P46969 => D-xylulose 5-phosphate  (cytoplasm)
   Genes: RPE1 [YJL121C]

22. D-arabinitol:D+ 2-oxidoreductase (D-ribulose-forming) (r_4692), EC 1.1.1.250
   NAD + D-arabinitol => H+ + NADH + D-ribulose  (cytoplasm)
   Genes: PAS_chr2-2_0019

23. D-arabinitol:D+ 2-oxidoreductase (D-ribulose-forming) (reversible) (r_4692_REV), EC 1.1.1.250
   H+ + NADH + D-ribulose => NAD + D-arabinitol  (cytoplasm)
   Genes: PAS_chr2-2_0019

24. UTP-glucose-1-phosphate uridylyltransferase (No1) (r_1084No1)
   D-glucose 1-phosphate + H+ + UTP + 2.9728e-06 prot_P32861 => diphosphate + UDP-D-glucose  (cytoplasm)
   Genes: UGP1 [YKL035W]

25. UTP-glucose-1-phosphate uridylyltransferase (reversible) (No1) (r_1084_REVNo1)
   diphosphate + UDP-D-glucose + 4.3745e-05 prot_P32861 => D-glucose 1-phosphate + H+ + UTP  (cytoplasm)
   Genes: UGP1 [YKL035W]